Organism: Homo sapiens
Evidence: text mining, prediction, high-throughput screens or automatic expansion of pathway diagrams; not curated as such by hand

Text-mined or predicted regulation:
1. Transcription factors without a cited paper, each regulates transcription of [this gene product]: CEBPA, EGR1, FOXA1, FOXP1, GATA3, STAT1, TAL1, TFAP2C [PAZAR, DoRothEA confidence D]; CTCF [ENCODE-proximal, JASPAR, PAZAR, DoRothEA confidence C]; ETS1, HNF4A [JASPAR, PAZAR, DoRothEA confidence C]; GABPA, RAD21, SETDB1 [ENCODE-proximal]

Target: CYREN
Identifier: Q9BWK5
Protein name: Cell cycle regulator of non-homologous end joining